A KEGG organism pathway
Organism: Pezoporus occidentalis (night parrot) (Eukaryotes > Animals > Birds > Psittaciformes)
The steps and any description are KEGG's general ones. This genome's genes are matched to them by orthology.
Only part of this genome's gene assignments is listed here.

[Genes]
DPP4 (134159766): dipeptidyl-peptidase 4 [K01278; EC 3.4.14.5]
EGFR (134167097): epidermal growth factor receptor [K04361; EC 2.7.10.1]
CLDN11 (134155639): claudin [K06087]
CLDN34 (134155966): claudin [K06087]
CLDN12 (134156696): claudin [K06087]
CLDN16 (134157364): claudin [K06087]
CLDN1 (134157416): claudin [K06087]
CLDN18 (134157479): claudin [K06087]
CLDN25 (134158498): claudin [K06087]
134165364: claudin [K06087]
CLDN14 (134165471): claudin [K06087]
134165495: claudin [K06087]
134165496: claudin [K06087]
134165618: claudin [K06087]
CLDN10 (134166713): claudin [K06087]
CLDN19 (134167551): claudin [K06087]
134167552: claudin [K06087]
CLDN5 (134170231): claudin [K06087]
134170583: claudin [K06087]
134170585: claudin [K06087]
134170588: claudin [K06087]
CLDN23 (134173494): claudin [K06087]
CLDN2 (134175001): claudin [K06087]
CLDN20 (134175220): claudin [K06087]
OCLN (134171812): occludin [K06088]
HSPG2 (134169524): basement membrane-specific heparan sulfate proteoglycan core protein [K06255]
CD63 (134169759): CD63 antigen [K06497]
LAMP1 (134157710): lysosomal-associated membrane protein 1/2 [K06528]
LAMP2 (134160905): lysosomal-associated membrane protein 1/2 [K06528]
TSG101 (134168443): ESCRT-I complex subunit TSG101 [K12183]
CHMP1B (134174853): charged multivesicular body protein 1 [K12197]
SCARB1 (134166470): scavenger receptor class B, member 1 [K13885]
CHMP7 (134162772): charged multivesicular body protein 7 [K15053]
IST1 (134160742): vacuolar protein sorting-associated protein IST1 [K19476]

Name of this pathway: Virion - Hepatitis viruses - Pezoporus occidentalis (night parrot)
KEGG pathway pocc03272
Class: Genetic Information Processing > Information processing in viruses
